AMP biosynthesis via de novo pathway in Corynebacterium phocae

Class: Purine metabolism. Proteins placed by automatic annotation (unreviewed entries).

Sub-pathway: AMP from IMP
Step 1 of 2: adenylosuccinate synthase (EC 6.3.4.4). Genes: purA (CPHO_10975, A0A1L7D5D5)
  IMP + L-aspartate + GTP = N(6)-(1,2-dicarboxyethyl)-AMP + GDP + phosphate + 2 H(+) [RHEA:15753]
Step 2 of 2: adenylosuccinate lyase (EC 4.3.2.2). Genes: CPHO_02350 (A0A1L7D1H3)
  N(6)-(1,2-dicarboxyethyl)-AMP = fumarate + AMP [RHEA:16853]
  (2S)-2-[5-amino-1-(5-phospho-beta-D-ribosyl)imidazole-4-carboxamido]succinate = 5-amino-1-(5-phospho-beta-D-ribosyl)imidazole-4-carboxamide + fumarate [RHEA:23920]
